Bradi2g04810 targets
Brachypodium distachyon, PlantRegMap

Method: promoter scan with the factor's binding motif, no further support

Genes with the motif in their promoter (226):
Bradi1g02390, Bradi1g03810, Bradi1g05450, Bradi1g07140, Bradi1g07562, Bradi1g12270, Bradi1g13460, Bradi1g13879, Bradi1g15450, Bradi1g17220, Bradi1g17230, Bradi1g22187, Bradi1g24500, Bradi1g25430, Bradi1g25577, Bradi1g26287, Bradi1g26485, Bradi1g28447, Bradi1g29210, Bradi1g29457, Bradi1g30160, Bradi1g30527, Bradi1g31072, Bradi1g32180, Bradi1g33012,
Bradi1g35150, Bradi1g36610, Bradi1g37000, Bradi1g37236, Bradi1g38100, Bradi1g41814, Bradi1g41975, Bradi1g44510, Bradi1g45990, Bradi1g49136, Bradi1g49831, Bradi1g50130, Bradi1g50280, Bradi1g52210, Bradi1g52660, Bradi1g54787, Bradi1g56663, Bradi1g56746, Bradi1g57702, Bradi1g58762, Bradi1g59896, Bradi1g61750, Bradi1g63160, Bradi1g63650, Bradi1g67280,
Bradi1g68472, Bradi1g69140, Bradi1g69930, Bradi1g69940, Bradi1g70012, Bradi1g70017, Bradi1g74862, Bradi1g77120, Bradi2g00850, Bradi2g01350, Bradi2g03454, Bradi2g03670, Bradi2g04110, Bradi2g05205, Bradi2g06620, Bradi2g06670, Bradi2g07407, Bradi2g08657, Bradi2g09737, Bradi2g12323, Bradi2g13670, Bradi2g15690, Bradi2g16840, Bradi2g17974, Bradi2g21510,
Bradi2g22590, Bradi2g22940, Bradi2g24300, Bradi2g24710, Bradi2g25500, Bradi2g25760, Bradi2g30475, Bradi2g30485, Bradi2g32613, Bradi2g32910, Bradi2g34490, Bradi2g37430, Bradi2g37810, Bradi2g38470, Bradi2g39820, Bradi2g40022, Bradi2g40965, Bradi2g41963, Bradi2g42490, Bradi2g42932, Bradi2g43280, Bradi2g44217, Bradi2g48424, Bradi2g50710, Bradi2g51017,
Bradi2g51123, Bradi2g51586, Bradi2g52356, Bradi2g53023, Bradi2g56932, Bradi2g57310, Bradi2g58016, Bradi2g58930, Bradi2g59685, Bradi2g60850, Bradi2g61273, Bradi3g01630, Bradi3g03236, Bradi3g03850, Bradi3g04430, Bradi3g05800, Bradi3g06252, Bradi3g06256, Bradi3g07470, Bradi3g09013, Bradi3g09730, Bradi3g10030, Bradi3g11870, Bradi3g13840, Bradi3g14782,
Bradi3g15872, Bradi3g16630, Bradi3g17896, Bradi3g17971, Bradi3g18520, Bradi3g18652, Bradi3g18758, Bradi3g19185, Bradi3g20430, Bradi3g22330, Bradi3g22350, Bradi3g22538, Bradi3g23363, Bradi3g26175, Bradi3g27820, Bradi3g28055, Bradi3g28555, Bradi3g30090, Bradi3g33150, Bradi3g34470, Bradi3g34920, Bradi3g36335, Bradi3g36710, Bradi3g37825, Bradi3g41480,
Bradi3g41630, Bradi3g44290, Bradi3g45720, Bradi3g46595, Bradi3g47500, Bradi3g48010, Bradi3g51217, Bradi3g54760, Bradi3g55675, Bradi3g56132, Bradi3g56569, Bradi3g56710, Bradi3g56720, Bradi3g60992, Bradi4g00460, Bradi4g00892, Bradi4g01110, Bradi4g02500, Bradi4g04650, Bradi4g06534, Bradi4g06650, Bradi4g06655, Bradi4g07310, Bradi4g09170, Bradi4g09577,
Bradi4g10415, Bradi4g13207, Bradi4g14980, Bradi4g16023, Bradi4g16976, Bradi4g23193, Bradi4g23800, Bradi4g24780, Bradi4g24830, Bradi4g24840, Bradi4g25170, Bradi4g25857, Bradi4g27240, Bradi4g27680, Bradi4g28950, Bradi4g32020, Bradi4g32380, Bradi4g33425, Bradi4g34030, Bradi4g36761, Bradi4g40340, Bradi4g40647, Bradi4g40780, Bradi4g40785, Bradi4g42727,
Bradi4g44997, Bradi4g45030, Bradi5g00363, Bradi5g02260, Bradi5g03211, Bradi5g03327, Bradi5g04473, Bradi5g08190, Bradi5g08330, Bradi5g08333, Bradi5g10348, Bradi5g11870, Bradi5g13660, Bradi5g14275, Bradi5g17943, Bradi5g18340, Bradi5g18670, Bradi5g18750, Bradi5g21030, Bradi5g23651, Bradi5g24750, Bradi5g25667, Bradi5g25730, Bradi5g25944, Bradi5g26837,
Bradi5g27323
